A KEGG organism pathway
Organism: Candidatus Nasuia deltocephalinicola (Prokaryotes > Bacteria > Betaproteobacteria > Nasuia)
Derived from the reference map by orthology, which does not show that the pathway is active here.
Only part of this genome's gene assignments is listed here.

Genes
cyoB (NASALF_059): cytochrome c oxidase subunit I [K02274; EC 7.1.1.9]
cyoA (NASALF_058): cytochrome c oxidase subunit II [K02275; EC 7.1.1.9]

This pathway is Oxidative phosphorylation - Candidatus Nasuia deltocephalinicola.
KEGG pathway ndl00190
Class: Metabolism > Energy metabolism
